One subsystem of AGORA2 Proteus mirabilis AOUC 001, a genome-scale metabolic model of Proteus mirabilis AOUC 001, version 2.01: 3 reactions and 2 genes.
Reactions are grouped by the subsystem they have in other AGORA2 strains.

reaction | equation | compartment | EC | gene rule | PMID
6, 7-Dihydropteridine Reductase | 6,7-dihydrobiopterin + H+ + NADH → NAD+ + 5,6,7,8-tetrahydrobiopterin | cytoplasm | 1.5.1.34 | Proteus_mirabilis_AOUC_001__.RAST.CDS.1615 | -
GTP Cyclohydrolase I | GTP + H2O → 7,8-dihydroneopterin 3-triphosphate(4-) + Formate + H+ | cytoplasm | 3.5.4.16 | Proteus_mirabilis_AOUC_001__.RAST.CDS.2603 | -
NADPH:6, 7-Dihydropteridine Oxidoreductase Ec:1.5.1.34 | 6,7-dihydrobiopterin + H+ + NADPH → NADP+ + 5,6,7,8-tetrahydrobiopterin | cytoplasm | - | Proteus_mirabilis_AOUC_001__.RAST.CDS.1615 | -

Genes: Proteus_mirabilis_AOUC_001__.RAST.CDS.1615, Proteus_mirabilis_AOUC_001__.RAST.CDS.2603

Subsystem: Tetrahydrobiopterin metabolism